23S rRNA modification in Thermotomaculum hydrothermale AC55

Genome GCF_016592575.1 (Acidobacteriota); 6 of 12 orthologous groups present.

- RlmH, 23S rRNA pseudoU1915 N3-methylase RlmH (COG1576; EC 2.1.1.177): TTHT_RS02005 (WP_201328372.1, 153 aa)
- RlmK, 23S rRNA G2069 N7-methylase RlmK or C1962 C5-methylase RlmI (COG1092; EC 2.1.1.264): TTHT_RS08315 (WP_201327509.1, 387 aa)
- RlmN, 23S rRNA A2503 and tRNA A37 adenine C2-methylase RlmN (COG0820; EC 2.1.1.192): TTHT_RS10655 (WP_201327965.1, 344 aa)
- RlhA, 23S rRNA C2501 and tRNA U34 5'-hydroxylation protein RlhA/YrrN/YrrO (COG0826): TTHT_RS04135 (WP_201328774.1, 601 aa), TTHT_RS04565 (WP_201328857.1, 408 aa)
- RluA, 23S rRNA- or tRNA-specific pseudouridine synthase RluA (COG0564; EC 5.4.99.28;EC 5.4.99.29): TTHT_RS06520 (WP_201327172.1, 286 aa), TTHT_RS08940 (WP_201327628.1, 323 aa)
- YhaM, 23S rRNA maturation 3'-5' exoribonuclease YhaM (COG3481): TTHT_RS00205 (WP_201328027.1, 320 aa), TTHT_RS02540 (WP_201328473.1, 176 aa)
Not found in this genome: RlmE (COG0293), RlmF (COG3129), RlmJ (COG2961), RlmL (COG0116), RlmM (COG2933), MrnC (COG1939)
